Organism: Roseibium suaedae. Proteins placed by automatic annotation (unreviewed entries).

Member: 6-carboxytetrahydropterin synthase (EC 4.1.2.50). Genes: SAMN05444272_2385 (A0A1M7I044), SAMN05444272_3683 (A0A1M7N3J6)
  7,8-dihydroneopterin 3'-triphosphate + H2O = 6-carboxy-5,6,7,8-tetrahydropterin + triphosphate + acetaldehyde + 2 H(+) [RHEA:27966]
Member: 7-carboxy-7-deazaguanine synthase (EC 4.3.99.3). Genes: queE (SAMN05444272_3682, A0A1M7N4M5)
  6-carboxy-5,6,7,8-tetrahydropterin + H(+) = 7-carboxy-7-carbaguanine + NH4(+) [RHEA:27974]
Member: 7-cyano-7-deazaguanine synthase (EC 6.3.4.20). Genes: queC (SAMN05444272_3684, A0A1M7N3C2)
  7-carboxy-7-carbaguanine + NH4(+) + 2 ATP = 7-cyano-7-carbaguanine + 2 AMP + 2 diphosphate + 2 H(+) [RHEA:27982]

Pathway: 7-cyano-7-deazaguanine biosynthesis (purine metabolism) in Roseibium suaedae.
